A KEGG organism pathway
Organism: Neofusicoccum parvum (Eukaryotes > Fungi > Ascomycetes > Dothideomycetes)
Derived from the reference map by orthology, which does not show that the pathway is active here.

Reactions:
- 18-Hydroxyoleate => 9,10-Epoxy-18-hydroxystearate. 18-Hydroxyoleate + Lipid hydroperoxide <=> 9,10-Epoxy-18-hydroxystearate + Alcohol (R09463, EC 1.11.2.3). Catalysed by peroxygenase: UCRNP2_341.
- (9Z)-Octadecenoic acid => 9,10-Epoxystearate. (9Z)-Octadecenoic acid + Lipid hydroperoxide <=> 9,10-Epoxystearate + Alcohol (R09462, EC 1.11.2.3). Catalysed by peroxygenase: UCRNP2_341.

Name of this pathway: Cutin, suberine and wax biosynthesis - Neofusicoccum parvum
KEGG pathway npa00073
Class: Metabolism > Lipid metabolism
